A KEGG organism pathway
Organism: Streptomyces liliifuscus (Prokaryotes > Bacteria > Actinomycetota > Streptomyces)
Genes are placed on KEGG's reference pathway by orthology. The organism may not use every step.

## Interactions and regulation (reference wiring, genes placed by orthology)
* Key: -> activation, -| inhibition, => induced expression, =| repressed expression, --- binding, -+- dissociation, ..> indirect effect, -/- lost interaction, ... state change.
* Vancomycin is linked to JEQ17_01095 [vanSAc]/JEQ17_11730 [vanSAc] (relation type not given)
* JEQ17_01095 [vanSAc]/JEQ17_11730 [vanSAc] -> JEQ17_01090 [vanRAc]/JEQ17_11735 [vanRAc] (phosphorylation)
* JEQ17_01090 [vanRAc]/JEQ17_11735 [vanRAc] => JEQ17_38905 [vanX]; JEQ17_47035 [vanY]

## Genes
* JEQ17_01095: HAMP domain-containing histidine kinase [K18351; EC 2.7.13.3]
* JEQ17_11730: HAMP domain-containing histidine kinase [K18351; EC 2.7.13.3]
* JEQ17_01090: response regulator transcription factor [K18352]
* JEQ17_11735: response regulator transcription factor [K18352]
* JEQ17_38905: M15 family metallopeptidase [K08641; EC 3.4.13.22]
* JEQ17_14600: D-alanine--D-alanine ligase [K01921; EC 6.3.2.4]
* JEQ17_28130: alanine racemase [K01775; EC 5.1.1.1]
* JEQ17_34035: UDP-N-acetylmuramoyl-tripeptide--D-alanyl-D-alanine ligase [K01929; EC 6.3.2.10]
* JEQ17_34040: phospho-N-acetylmuramoyl-pentapeptide-transferase [K01000; EC 2.7.8.13]
* murG (JEQ17_34055): undecaprenyldiphospho-muramoylpentapeptide beta-N-acetylglucosaminyltransferase [K02563; EC 2.4.1.227]
* JEQ17_47035: M15 family metallopeptidase [K07260; EC 3.4.17.14]
* JEQ17_11740: endonuclease/exonuclease/phosphatase family protein [K18353]
* JEQ17_33200: endonuclease/exonuclease/phosphatase family protein [K18353]

The pathway described above: Vancomycin resistance - Streptomyces liliifuscus
KEGG pathway slf01502
Class: Human Diseases > Drug resistance: antimicrobial

Vancomycin (VCM) is a glycopeptide antibiotic agent that inhibits the synthesis of peptidolgycan in the production of bacterial cell walls. It is active in most Gram-positive bacteria and acts by binding to the D-Ala-D-Ala C-terminus of pentapeptide, thus blocking the addition of subunits to the peptidoglycan backbone. The resistance to VCM was first described among enterococci in the late 1980s in Europe. Subsequently, vancomycin-resistant enteococci (VRE) have been observed in many countries. The genes encoding resistance are carried on plasmids that can tranfer themselves from cell to cell and on tranponsons that can jump from plamids to the chromosome. Up to now, at least six resistance operon types are characterized, namely VanA, VanB, VanC, VanD, VanE and VanG. The VanA and VanB operons are detected on plasmids or in the chromosome, whereas the rest are found in the chromosome. In addition, Streptomyces, which is non-pathogenic, non-glycopeptide-producing actinomycete, also shows high-level resistance to VCM. In Streptomyces, novel genes (vanK and vanJ) are characterized with no counterparts found in the resistance clusters of pathogenic bacteria. The expression of vancomycin resistance pathway is induced by the VanS-VanR two component system, and D-Ala-D-Lac or D-Ala-D-Ser dipsipeptides are formed in place of D-Ala-D-Ala dipeptide. Thus, VCM cannot bind to pentadepsipeptide[D-Lac] or pentadepsipeptide[D-Ser]. The D-Ala-D-Lac variation shows high levels of resistance to VCM, especially in VanA type, wheras the D-Ala-D-Ser variation shows low levels of resistance. The modified pepidoglycan can interact with cross-linking enzymes (PBPs), thus cell wall is successfully formed.
